Hopanoid biosynthesis in Nitrosomonas communis

Class: Secondary metabolite biosynthesis. Proteins placed by automatic annotation (unreviewed entries).

Other members. Genes: AAW31_03760 (A0A0F7KE59), SAMN05421863_10085 (A0A1I4LZN6)
